Styx
Organism: Mus musculus (translated from human by orthology)
Evidence: text mining, prediction, high-throughput screens or automatic expansion of pathway diagrams; not curated as such by hand
Identifier: Q60969
Protein name: Serine/threonine/tyrosine-interacting protein

Text-mined or predicted regulation:
- Transcription factors without a cited paper, each regulates transcription of Styx: E2f4 [HOCOMOCO, JASPAR, PAZAR, DoRothEA confidence C]; Egr1, Foxa1, Gata3, Hnf4a, Tfap2c [PAZAR, DoRothEA confidence D]